A KEGG organism pathway
Organism: Flavobacterium plurextorum (Prokaryotes > Bacteria > Bacteroidota > Flavobacterium)
Projected from a reference pathway through KEGG orthologs, so not all of it need apply to this organism.

## Reaction sequence 1 (genes listed for only part of it)
1. Acetyl-CoA <=> Acetoacetyl-CoA. 2 Acetyl-CoA <=> CoA + Acetoacetyl-CoA (R00238, EC 2.3.1.9). Catalysed by acetyl-CoA C-acetyltransferase: NLG42_21860, NLG42_22145.
2. Acetoacetyl-CoA + Acetyl-CoA => (S)-3-Hydroxy-3-methylglutaryl-CoA. (S)-3-Hydroxy-3-methylglutaryl-CoA + CoA <=> Acetyl-CoA + H2O + Acetoacetyl-CoA (R01978, EC 2.3.3.10). Catalysed by hydroxymethylglutaryl-CoA synthase: NLG42_03320.
3. (S)-3-Hydroxy-3-methylglutaryl-CoA => Acetoacetate + Acetyl-CoA. (S)-3-Hydroxy-3-methylglutaryl-CoA <=> Acetyl-CoA + Acetoacetate (R01360, EC 4.1.3.4). Catalysed by hydroxymethylglutaryl-CoA lyase: NLG42_11585.
4. Acetoacetate <=> (R)-3-Hydroxybutanoate. Reaction R01361. No gene is listed for this step.
5. From the product of step 3: Acetoacetate => Acetone. Reaction R01366. No gene is listed for this step.

## Further reactions
- Acetoacetate <=> Acetoacetyl-CoA. Succinyl-CoA + Acetoacetate <=> Succinate + Acetoacetyl-CoA (R00410, EC 2.8.3.5). Catalysed by 3-oxoacid CoA-transferase subunit A: NLG42_04205; 3-oxoacid CoA-transferase subunit B: NLG42_04200.
- Succinate <=> Fumarate. Quinone + Succinate <=> Hydroquinone + Fumarate (R02164, EC 1.3.5.1). Catalysed by succinate dehydrogenase flavoprotein subunit: NLG42_03310, NLG42_15235; succinate dehydrogenase iron-sulfur subunit: NLG42_03305, NLG42_15230; succinate dehydrogenase cytochrome b subunit: NLG42_03315.
- Pyruvate => (S)-2-Acetolactate. (S)-2-Acetolactate + CO2 <=> 2 Pyruvate (R00226, EC 2.2.1.6). Catalysed by acetolactate synthase I/II/III large subunit: ilvB (NLG42_15780); acetolactate synthase I/III small subunit: ilvN (NLG42_20505), ilvN (NLG42_15785).
- (R)-Acetoin <=> (R,R)-Butane-2,3-diol. (R,R)-Butane-2,3-diol + NAD+ <=> (R)-Acetoin + NADH + H+ (R02946, EC 1.1.1.4). Catalysed by meso-butanediol dehydrogenase / (S,S)-butanediol dehydrogenase / diacetyl reductase: NLG42_16120.
- Diacetyl => (R)-Acetoin. (R)-Acetoin + NAD+ <=> Diacetyl + NADH + H+ (R02855, EC 1.1.1.303). Catalysed by meso-butanediol dehydrogenase / (S,S)-butanediol dehydrogenase / diacetyl reductase: NLG42_16120.
- Diacetyl => (S)-Acetoin. Diacetyl + NADH + H+ <=> (S)-Acetoin + NAD+ (R09078, EC 1.1.1.304). Catalysed by meso-butanediol dehydrogenase / (S,S)-butanediol dehydrogenase / diacetyl reductase: NLG42_16120.
- (S)-Acetoin <=> (S,S)-Butane-2,3-diol. (S,S)-Butane-2,3-diol + NAD+ <=> (S)-Acetoin + NADH + H+ (R03707, EC 1.1.1.76). Catalysed by meso-butanediol dehydrogenase / (S,S)-butanediol dehydrogenase / diacetyl reductase: NLG42_16120.
- Crotonoyl-CoA => Butanoyl-CoA. Butanoyl-CoA + NAD+ <=> Crotonoyl-CoA + NADH + H+ (R01171, EC 1.3.1.44). Catalysed by enoyl-[acyl-carrier protein] reductase / trans-2-enoyl-CoA reductase (NAD+): NLG42_14750.
- Crotonoyl-CoA <=> (S)-3-Hydroxybutanoyl-CoA. (S)-3-Hydroxybutanoyl-CoA <=> Crotonoyl-CoA + H2O (R03026, EC 4.2.1.150). Catalysed by short-chain-enoyl-CoA hydratase: NLG42_04320.
- (S)-3-Hydroxybutanoyl-CoA <=> Acetoacetyl-CoA. (S)-3-Hydroxybutanoyl-CoA + NAD+ <=> Acetoacetyl-CoA + NADH + H+ (R01975, EC 1.1.1.35). Catalysed by 3-hydroxyacyl-CoA dehydrogenase: NLG42_22770.
- (S)-3-Hydroxybutanoyl-CoA <=> Acetoacetyl-CoA. (S)-3-Hydroxybutanoyl-CoA + NADP+ <=> Acetoacetyl-CoA + NADPH + H+ (R01976, EC 1.1.1.157). Catalysed by 3-hydroxybutyryl-CoA dehydrogenase: NLG42_17345.
- meso-2,3-Butanediol <=> (R)-Acetoin. meso-2,3-Butanediol + NAD+ <=> (R)-Acetoin + NADH + H+ (R10505, EC 1.1.1.-). Catalysed by meso-butanediol dehydrogenase / (S,S)-butanediol dehydrogenase / diacetyl reductase: NLG42_16120.

Name of this pathway: Butanoate metabolism - Flavobacterium plurextorum
KEGG pathway fplu00650
Class: Metabolism > Carbohydrate metabolism
